Organism: Saccharum spontaneum
Source: MapMan bin assignment (PLAZA 5.0)

Genes assigned to this bin (7):
Sspon.02G0040660-1B, Sspon.06G0025430-1B, Sspon.06G0025430-1T, Sspon.06G0025430-2D, Sspon.08G0024390-1B, Sspon.08G0024390-1P, Sspon.08G0024390-2D

MapMan bin: Protein homeostasis > ubiquitin-proteasome system > 26S proteasome > 20S core particle > beta-type components > component beta type-2
Identifier: 19.2.5.1.2.2
Parent bin: Protein homeostasis > ubiquitin-proteasome system > 26S proteasome > 20S core particle > beta-type components
